L-serine biosynthesis in Mandrillus leucophaeus

Class: Amino-acid biosynthesis. Proteins placed by automatic annotation (unreviewed entries).

Sub-pathway: L-serine from 3-phospho-D-glycerate
Step 1 of 3: phosphoglycerate dehydrogenase (EC 1.1.1.95); 2-oxoglutarate reductase (EC 1.1.1.399); (S)-malate dehydrogenase (NAD(+), oxaloacetate-forming) (EC 1.1.1.37). Genes: ENSMLEG00000039393.1 (A0A2K5ZSI7)
  (2R)-3-phosphoglycerate + NAD(+) = 3-phosphooxypyruvate + NADH + H(+) [RHEA:12641]
  (R)-2-hydroxyglutarate + NAD(+) = 2-oxoglutarate + NADH + H(+) [RHEA:49612]
  (S)-malate + NAD(+) = oxaloacetate + NADH + H(+) [RHEA:21432]
Step 2 of 3: phosphoserine transaminase (EC 2.6.1.52). Genes: ENSMLEG00000001685.1 (A0A2K5XB80), ENSMLEG00000040835.1 (A0A2K5ZZS4)
  O-phospho-L-serine + 2-oxoglutarate = 3-phosphooxypyruvate + L-glutamate [RHEA:14329]
Step 3 of 3: phosphoserine phosphatase (EC 3.1.3.3). Genes: ENSMLEG00000032244.1 (A0A2K5YKL8)
  O-phospho-D-serine + H2O = D-serine + phosphate [RHEA:24873]
  O-phospho-L-serine + H2O = L-serine + phosphate [RHEA:21208]

Not placed at a step:
Other members. Genes: ENSMLEG00000043539.1 (A0A2K6AG16)
